Organism: Paenibacillus durus. Proteins placed by automatic annotation (unreviewed entries).

Member: pyridoxal 5'-phosphate synthase (glutamine hydrolyzing) (EC 4.3.3.6). Genes: pdxS (PDUR_00410, A0A089HJT5)
  aldehydo-D-ribose 5-phosphate + D-glyceraldehyde 3-phosphate + L-glutamine = pyridoxal 5'-phosphate + L-glutamate + phosphate + 3 H2O + H(+) [RHEA:31507]
Member: pyridoxal 5'-phosphate synthase (glutamine hydrolyzing) (EC 4.3.3.6); glutaminase (EC 3.5.1.2). Genes: pdxT (PDUR_00415, A0A089INI8)
  aldehydo-D-ribose 5-phosphate + D-glyceraldehyde 3-phosphate + L-glutamine = pyridoxal 5'-phosphate + L-glutamate + phosphate + 3 H2O + H(+) [RHEA:31507]
  L-glutamine + H2O = L-glutamate + NH4(+) [RHEA:15889]

Pathway: pyridoxal 5'-phosphate biosynthesis (cofactor biosynthesis) in Paenibacillus durus.
